# Propanoate metabolism - Candidatus Ecksteinia adelgidicola
KEGG pathway eag00640
Organism: Candidatus Ecksteinia adelgidicola (Prokaryotes > Bacteria > other Gammaproteobacteria > unclassified Gammaproteobacteria)
Projected from a reference pathway through KEGG orthologs, so not all of it need apply to this organism.
Only part of this genome's gene assignments is listed here.
Class: Metabolism > Carbohydrate metabolism

Reactions
Propanoyl phosphate <=> Propanoyl-CoA. Propanoyl-CoA + Orthophosphate <=> Propanoyl phosphate + CoA (R00921, EC 2.3.1.8). Catalysed by phosphate acetyltransferase: pta (F7X37_00424).
Enzyme N6-(dihydrolipoyl)lysine => Enzyme N6-(lipoyl)lysine. Enzyme N6-(dihydrolipoyl)lysine + NAD+ <=> Enzyme N6-(lipoyl)lysine + NADH + H+ (R07618, EC 1.8.1.4). Catalysed by dihydrolipoyl dehydrogenase: lpdA (F7X37_00477).
Propanoate <=> Propanoyl phosphate. ATP + Propanoate <=> ADP + Propanoyl phosphate (R01353, EC 2.7.2.1). Catalysed by acetate kinase: ackA (F7X37_00425).
Acetyl-CoA => Malonyl-CoA. ATP + Acetyl-CoA + HCO3- <=> ADP + Orthophosphate + Malonyl-CoA (R00742, EC 6.4.1.2). Catalysed by acetyl-CoA carboxylase, biotin carboxylase subunit: accC (F7X37_00473); acetyl-CoA carboxylase carboxyl transferase subunit alpha: accA (F7X37_00436); acetyl-CoA carboxylase carboxyl transferase subunit beta: accD (F7X37_00361); acetyl-CoA carboxylase biotin carboxyl carrier protein: accB (F7X37_00474).
